Organism: Brachypodium distachyon
Source: MapMan bin assignment (PLAZA 5.0)

Genes assigned to this bin (3):
- LOC100838371 (protein IRON-RELATED TRANSCRIPTION FACTOR 2)
- LOC100840404 (protein IRON-RELATED TRANSCRIPTION FACTOR 2)
- LOC100840834 (protein IRON-RELATED TRANSCRIPTION FACTOR 2)

MapMan bin: Nutrient uptake > metal homeostasis > copper > regulation > bHLH-Ib-class iron/copper homeostasis regulator
Identifier: 25.4.3.1.3
Parent bin: Nutrient uptake > metal homeostasis > copper > regulation
